MapMan bin: Multi-process regulation > TOR (Target Of Rapamycin) signalling > TORC complex > phosphatidylinositol kinase component TOR
Species: Capsicum annuum
Database: MapMan bin assignment (PLAZA 5.0)
Identifier: 27.10.1.1
Parent bin: Multi-process regulation > TOR (Target Of Rapamycin) signalling > TORC complex

Genes assigned to this bin (2):
- CAN.G1627.7
- CAN.G606.78
